MapMan bin: RNA biosynthesis > RNA polymerase III-dependent transcription > TFIIIf transcription factor heterodimer > large subunit
Species: Actinidia chinensis
Database: MapMan bin assignment (PLAZA 5.0)
Identifier: 15.4.6.2
Parent bin: RNA biosynthesis > RNA polymerase III-dependent transcription > TFIIIf transcription factor heterodimer

Genes assigned to this bin (2):
- Actinidia29921
- Actinidia13588
